DTTP biosynthesis in candidate division MSBL1 archaeon SCGC-AAA261D19

Class: Pyrimidine metabolism. Proteins placed by automatic annotation (unreviewed entries).

Member: thymidylate synthase (FAD) (EC 2.1.1.148). Genes: thyX (AKJ43_00670, A0A133V8J3)
  dUMP + (6R)-5,10-methylene-5,6,7,8-tetrahydrofolate + NADPH + H(+) = dTMP + (6S)-5,6,7,8-tetrahydrofolate + NADP(+) [RHEA:29043]
